Transport, Inner Membrane in Acinetobacter schindleri ACE
Subsystem of EMBL GEMs Acinetobacter schindleri ACE, a genome-scale metabolic model of Acinetobacter schindleri ACE. It holds 157 reactions and 61 genes.
The model file names no subsystems; reactions are grouped by the subsystem or pathway that their identifiers have in BiGG, VMH, KEGG or MetaCyc, so a group may be only a fragment of its pathway.

1. 1,2 diacylglycerol transport via flipping (periplasm to cytoplasm, n-C14:0)
   1,2-Diacyl-sn-glycerol (ditetradecanoyl, n-C14:0) [periplasm] → 1,2-Diacyl-sn-glycerol (ditetradecanoyl, n-C14:0) [cytosol]

2. 1,2 diacylglycerol transport via flipping (periplasm to cytoplasm, n-C14:1)
   1,2-Diacyl-sn-glycerol (ditetradec-7-enoyl, n-C14:1) [periplasm] → 1,2-Diacyl-sn-glycerol (ditetradec-7-enoyl, n-C14:1) [cytosol]

3. 1,2 diacylglycerol transport via flipping (periplasm to cytoplasm, n-C16:1)
   1,2-Diacyl-sn-glycerol (dihexadec-9-enoyl, n-C16:1) [periplasm] → 1,2-Diacyl-sn-glycerol (dihexadec-9-enoyl, n-C16:1) [cytosol]

4. 2-Acyl-sn-glycero-3-phosphoethanolamine (n-C12:0) transporter via facilitated diffusion (periplasm)
   2-Acyl-sn-glycero-3-phosphoethanolamine (n-C12:0) [periplasm] → 2-Acyl-sn-glycero-3-phosphoethanolamine (n-C12:0) [cytosol]

5. 2-Acyl-sn-glycero-3-phosphoethanolamine (n-C14:0) transporter via facilitated diffusion (periplasm)
   2-Acyl-sn-glycero-3-phosphoethanolamine (n-C14:0) [periplasm] → 2-Acyl-sn-glycero-3-phosphoethanolamine (n-C14:0) [cytosol]

6. 2-Acyl-sn-glycero-3-phosphoethanolamine (n-C14:1) transporter via facilitated diffusion (periplasm)
   2-Acyl-sn-glycero-3-phosphoethanolamine (n-C14:1) [periplasm] → 2-Acyl-sn-glycero-3-phosphoethanolamine (n-C14:1) [cytosol]

7. 2-Acyl-sn-glycero-3-phosphoethanolamine (n-C16:0) transporter via facilitated diffusion (periplasm)
   2-Acyl-sn-glycero-3-phosphoethanolamine (n-C16:0) [periplasm] → 2-Acyl-sn-glycero-3-phosphoethanolamine (n-C16:0) [cytosol]

8. 2-Acyl-sn-glycero-3-phosphoethanolamine (n-C16:1) transporter via facilitated diffusion (periplasm)
   2-Acyl-sn-glycero-3-phosphoethanolamine (n-C16:1) [periplasm] → 2-Acyl-sn-glycero-3-phosphoethanolamine (n-C16:1) [cytosol]

9. 2-Acyl-sn-glycero-3-phosphoethanolamine (n-C18:0) transporter via facilitated diffusion (periplasm)
   2-Acyl-sn-glycero-3-phosphoethanolamine (n-C18:0) [periplasm] → 2-Acyl-sn-glycero-3-phosphoethanolamine (n-C18:0) [cytosol]

10. 2-Acyl-sn-glycero-3-phosphoethanolamine (n-C18:1) transporter via facilitated diffusion (periplasm)
   2-Acyl-sn-glycero-3-phosphoethanolamine (n-C18:1) [periplasm] → 2-Acyl-sn-glycero-3-phosphoethanolamine (n-C18:1) [cytosol]

11. 2-Acyl-sn-glycero-3-phosphoglycerol (n-C12:0) transporter via facilitated diffusion (periplasm)
   2-Acyl-sn-glycero-3-phosphoglycerol (n-C12:0) [periplasm] → 2-Acyl-sn-glycero-3-phosphoglycerol (n-C12:0) [cytosol]

12. 2-Acyl-sn-glycero-3-phosphoglycerol (n-C14:0) transporter via facilitated diffusion (periplasm)
   2-Acyl-sn-glycero-3-phosphoglycerol (n-C14:0) [periplasm] → 2-Acyl-sn-glycero-3-phosphoglycerol (n-C14:0) [cytosol]

13. 2-Acyl-sn-glycero-3-phosphoglycerol (n-C14:1) transporter via facilitated diffusion (periplasm)
   2-Acyl-sn-glycero-3-phosphoglycerol (n-C14:1) [periplasm] → 2-Acyl-sn-glycero-3-phosphoglycerol (n-C14:1) [cytosol]

14. 2-Acyl-sn-glycero-3-phosphoglycerol (n-C16:0) transporter via facilitated diffusion (periplasm)
   2-Acyl-sn-glycero-3-phosphoglycerol (n-C16:0) [periplasm] → 2-Acyl-sn-glycero-3-phosphoglycerol (n-C16:0) [cytosol]

15. 2-Acyl-sn-glycero-3-phosphoglycerol (n-C16:1) transporter via facilitated diffusion (periplasm)
   2-Acyl-sn-glycero-3-phosphoglycerol (n-C16:1) [periplasm] → 2-Acyl-sn-glycero-3-phosphoglycerol (n-C16:1) [cytosol]

16. 2-Acyl-sn-glycero-3-phosphoglycerol (n-C18:0) transporter via facilitated diffusion (periplasm)
   2-Acyl-sn-glycero-3-phosphoglycerol (n-C18:0) [periplasm] → 2-Acyl-sn-glycero-3-phosphoglycerol (n-C18:0) [cytosol]

17. 2-Acyl-sn-glycero-3-phosphoglycerol (n-C18:1) transporter via facilitated diffusion (periplasm)
   2-Acyl-sn-glycero-3-phosphoglycerol (n-C18:1) [periplasm] → 2-Acyl-sn-glycero-3-phosphoglycerol (n-C18:1) [cytosol]

18. 2DHGLCNkt tpp
   H+ [periplasm] + 2-Dehydro-D-gluconate [periplasm] → H+ [cytosol] + 2-Dehydro-D-gluconate [cytosol]

19. 3OXOADPt LPAREN pp RPAREN
   H+ [periplasm] + 3-Oxoadipate [periplasm] ⇌ H+ [cytosol] + 3-Oxoadipate [cytosol]
   Genes: WP_076753476.1

20. 4-hydroxybenzoaldehyde transport in via proton symport  (periplasm)
   H+ [periplasm] + 4-Hydroxybenzaldehyde [periplasm] → H+ [cytosol] + 4-Hydroxybenzaldehyde [cytosol]

21. Acetate reversible transport via proton symport (periplasm)
   Acetate [periplasm] + H+ [periplasm] ⇌ Acetate [cytosol] + H+ [cytosol]
   Genes: WP_076753797.1

22. Na+/Acetate symport (periplasm)
   Acetate [periplasm] + Sodium [periplasm] ⇌ Acetate [cytosol] + Sodium [cytosol]
   Genes: WP_048882194.1

23. Adenine transport via proton symport (reversible) (periplasm)
   Adenine [periplasm] + H+ [periplasm] ⇌ Adenine [cytosol] + H+ [cytosol]
   Genes: FSC11_RS05450 [WP_004892544_1] or WP_076754160.1

24. 2-oxoglutarate reversible transport via symport (periplasm)
   2-Oxoglutarate [periplasm] + H+ [periplasm] ⇌ 2-Oxoglutarate [cytosol] + H+ [cytosol]
   Genes: WP_076753476.1

25. L-alanine transport in via proton symport (periplasm)
   L-Alanine [periplasm] + H+ [periplasm] → L-Alanine [cytosol] + H+ [cytosol]
   Genes: FSC11_RS04450 [WP_004815018_1]

26. L-arginine transport out via proton antiport (cytoplasm to periplasm)
   L-Arginine [cytosol] + H+ [periplasm] → H+ [cytosol] + L-Arginine [periplasm]
   Genes: WP_076753861.1

27. L-asparagine reversible transport via proton symport (periplasm)
   L-Asparagine [periplasm] + H+ [periplasm] ⇌ L-Asparagine [cytosol] + H+ [cytosol]

28. Arsenite transporter via sodium antiport (periplasm)
   Arsenite [cytosol] + Sodium [periplasm] → Sodium [cytosol] + Arsenite [periplasm]
   Genes: WP_076754105.1

29. Aspartate transport via proton symport (2 H) (periplasm)
   L-Aspartate [periplasm] + 2 H+ [periplasm] → L-Aspartate [cytosol] + 2 H+ [cytosol]
   Genes: WP_076753797.1

30. Beta-alanine transport in via proton symport (periplasm)
   Beta-Alanine [periplasm] + H+ [periplasm] → Beta-Alanine [cytosol] + H+ [cytosol]
   Genes: FSC11_RS04450 [WP_004815018_1]

31. Butanol transport via proton symport (periplasm)
   H+ [periplasm] + Butanol [periplasm] ⇌ H+ [cytosol] + Butanol [cytosol]

32. Butanesulfonate transport via ABC system (periplasm)
   ATP [cytosol] + H2O [cytosol] + Butanesulfonate [periplasm] → ADP [cytosol] + Butanesulfonate [cytosol] + H+ [cytosol] + Phosphate [cytosol]
   Genes: WP_008305908.1 and WP_076752830.1 and WP_076752832.1

33. Benzaldehyde transport in via proton symport (periplasm)
   H+ [periplasm] + Benzaldehyde [periplasm] → H+ [cytosol] + Benzaldehyde [cytosol]

34. Benzoate transport in via proton symport (periplasm)
   H+ [periplasm] + Benzoate [periplasm] → H+ [cytosol] + Benzoate [cytosol]
   Genes: WP_076753605.1 or WP_076753797.1

35. Choline transport via proton symport (periplasm)
   Choline [periplasm] + H+ [periplasm] → Choline [cytosol] + H+ [cytosol]
   Genes: WP_076752908.1 or WP_076753554.1

36. CITt kt
   Citrate [periplasm] + H+ [periplasm] → Citrate [cytosol] + H+ [cytosol]
   Genes: WP_076753941.1

37. CO2 transporter via diffusion (periplasm)
   CO2 [periplasm] ⇌ CO2 [cytosol]
   Genes: none (spontaneous)

38. L-carnitine outward transport (H+ antiport)
   L-Carnitine [periplasm] + H+ [periplasm] ⇌ L-Carnitine [cytosol] + H+ [cytosol]
   Genes: WP_005222968.1

39. Crotonobetaine transport via ABC system (periplasm)
   ATP [cytosol] + H2O [cytosol] + Crotonobetaine [periplasm] → ADP [cytosol] + Crotonobetaine [cytosol] + H+ [cytosol] + Phosphate [cytosol]

40. Cronobetaine outward transport (H+ antiport)
   Crotonobetaine [periplasm] + H+ [periplasm] ⇌ Crotonobetaine [cytosol] + H+ [cytosol]
   Genes: WP_005222968.1

41. D-alanine transport in via proton symport (periplasm)
   D-Alanine [periplasm] + H+ [periplasm] → D-Alanine [cytosol] + H+ [cytosol]
   Genes: FSC11_RS04450 [WP_004815018_1]

42. D-lactate transport via proton symport (periplasm)
   H+ [periplasm] + D-Lactate [periplasm] ⇌ H+ [cytosol] + D-Lactate [cytosol]
   Genes: WP_076753270.1

43. D-serine transport in via proton symport (periplasm)
   H+ [periplasm] + D-Serine [periplasm] → H+ [cytosol] + D-Serine [cytosol]
   Genes: FSC11_RS04450 [WP_004815018_1]

44. Ethanesulfonate transport via ABC system (periplasm)
   ATP [cytosol] + H2O [cytosol] + Ethanesulfonate [periplasm] → ADP [cytosol] + Ethanesulfonate [cytosol] + H+ [cytosol] + Phosphate [cytosol]
   Genes: (WP_008305908.1 and WP_076752830.1 and WP_076752832.1) or (WP_008305908.1 and WP_076752830.1 and FSC11_RS14525 [WP_076752833_1])

45. Ethanol reversible transport via diffusion (periplasm)
   Ethanol [periplasm] ⇌ Ethanol [cytosol]
   Genes: none (spontaneous)

46. Fatty-acid--CoA ligase (isobutanoate transport via vectoral Co-A coupling)
   ATP [cytosol] + Coenzyme A [cytosol] + H+ [periplasm] + Isobutyrate [periplasm] → AMP [cytosol] + H+ [cytosol] + Diphosphate [cytosol] + Isobutyryl-CoA [cytosol]

47. Iron (III) transport via ABC system (GTP) (periplasm)
   GTP [cytosol] + H2O [cytosol] + Fe3+ [periplasm] → Fe3+ [cytosol] + GDP [cytosol] + H+ [cytosol] + Phosphate [cytosol]
   Genes: WP_004815199.1

48. Fumarate transport via proton symport (2 H) (periplasm)
   Fumarate [periplasm] + 2 H+ [periplasm] → Fumarate [cytosol] + 2 H+ [cytosol]
   Genes: WP_076753797.1

49. Sn-glycerol-3-phosphoethanolamine transport via ABC system (periplasm)
   ATP [cytosol] + H2O [cytosol] + Sn-Glycero-3-phosphoethanolamine [periplasm] → ADP [cytosol] + Sn-Glycero-3-phosphoethanolamine [cytosol] + H+ [cytosol] + Phosphate [cytosol]

50. Sn-glycerol-3-phosphoglycerol transport via ABC system (periplasm)
   ATP [cytosol] + H2O [cytosol] + Glycerophosphoglycerol [periplasm] → ADP [cytosol] + Glycerophosphoglycerol [cytosol] + H+ [cytosol] + Phosphate [cytosol]

51. D-glucuronate transport via proton symport, reversible (periplasm)
   D-Glucuronate [periplasm] + H+ [periplasm] ⇌ D-Glucuronate [cytosol] + H+ [cytosol]

52. Na+/glutamate symport (periplasm)
   L-Glutamate [periplasm] + Sodium [periplasm] → L-Glutamate [cytosol] + Sodium [cytosol]
   Genes: WP_071320191.1

53. Sn-Glycerol 3-phosphate transport via ABC system (periplasm), EC 3.6.3.20
   ATP [cytosol] + H2O [cytosol] + Glycerol 3-phosphate [periplasm] → ADP [cytosol] + Glycerol 3-phosphate [cytosol] + H+ [cytosol] + Phosphate [cytosol]

54. Glycolate transport via proton symport, reversible (periplasm)
   Glycolate [periplasm] + H+ [periplasm] ⇌ Glycolate [cytosol] + H+ [cytosol]
   Genes: WP_076753270.1

55. Glycolate transport via sodium symport (periplasm)
   Glycolate [periplasm] + Sodium [periplasm] → Glycolate [cytosol] + Sodium [cytosol]
   Genes: WP_048882194.1

56. Glycerol transport via channel (periplasm)
   Glycerol [cytosol] ⇌ Glycerol [periplasm]
   Genes: none (spontaneous)

57. Glycine transport in via proton symport (periplasm)
   Glycine [periplasm] + H+ [periplasm] → Glycine [cytosol] + H+ [cytosol]
   Genes: FSC11_RS04450 [WP_004815018_1]

58. Guanine transport in via proton symport (periplasm)
   Guanine [periplasm] + H+ [periplasm] → Guanine [cytosol] + H+ [cytosol]
   Genes: WP_076754160.1

59. H2O transport via diffusion (periplasm)
   H2O [periplasm] ⇌ H2O [cytosol]
   Genes: none (spontaneous)

60. 3-hydroxycinnamic acid transport via proton symport, reversible (periplasm)
   3-hydroxycinnamic acid [periplasm] + H+ [periplasm] ⇌ 3-hydroxycinnamic acid [cytosol] + H+ [cytosol]
   Genes: WP_004813883.1

61. Hexanoate transport via proton symport, reversible (periplasm)
   H+ [periplasm] + Hexanoate (n-C6:0) [periplasm] ⇌ H+ [cytosol] + Hexanoate (n-C6:0) [cytosol]

62. L-histidine reversible transport via proton symport (periplasm)
   H+ [periplasm] + L-Histidine [periplasm] ⇌ H+ [cytosol] + L-Histidine [cytosol]
   Genes: WP_076753182.1

63. 3-(3-hydroxyphenyl)propionate transport via proton symport, reversible (periplasm)
   3-(3-hydroxy-phenyl)propionate [periplasm] + H+ [periplasm] ⇌ 3-(3-hydroxy-phenyl)propionate [cytosol] + H+ [cytosol]
   Genes: WP_004813883.1

64. ICITt kt
   H+ [periplasm] + Isocitrate [periplasm] ⇌ H+ [cytosol] + Isocitrate [cytosol]
   Genes: WP_076753941.1

65. L-isoleucine reversible transport via proton symport (periplasm)
   H+ [periplasm] + L-Isoleucine [periplasm] ⇌ H+ [cytosol] + L-Isoleucine [cytosol]
   Genes: WP_076753687.1

66. Isethionate transport via ABC system (periplasm)
   ATP [cytosol] + H2O [cytosol] + Isethionic acid [periplasm] → ADP [cytosol] + H+ [cytosol] + Isethionic acid [cytosol] + Phosphate [cytosol]
   Genes: (WP_008305908.1 and WP_076752830.1 and WP_076752832.1) or (WP_008305908.1 and WP_076752830.1 and FSC11_RS14525 [WP_076752833_1])

67. L-leucine reversible transport via proton symport (periplasm)
   H+ [periplasm] + L-Leucine [periplasm] ⇌ H+ [cytosol] + L-Leucine [cytosol]
   Genes: WP_076753687.1

68. L-lactate reversible transport via proton symport (periplasm)
   H+ [periplasm] + L-Lactate [periplasm] ⇌ H+ [cytosol] + L-Lactate [cytosol]
   Genes: WP_076753270.1

69. D-Malate transport via proton symport (2 H) (periplasm)
   2 H+ [periplasm] + D-Malate [periplasm] → 2 H+ [cytosol] + D-Malate [cytosol]
   Genes: WP_076753797.1

70. Malate transport via proton symport (2 H) (periplasm)
   2 H+ [periplasm] + L-Malate [periplasm] → 2 H+ [cytosol] + L-Malate [cytosol]
   Genes: WP_076753797.1

71. Methanol reversible transport via diffusion (periplasm)
   Methanol [periplasm] ⇌ Methanol [cytosol]
   Genes: none (spontaneous)

72. S-methylmethionine permease (periplasm)
   H+ [periplasm] + S-Methyl-L-methionine [periplasm] → H+ [cytosol] + S-Methyl-L-methionine [cytosol]
   Genes: WP_008306341.1

73. Methanesulfonate transport via ABC system (periplasm)
   ATP [cytosol] + H2O [cytosol] + Methanesulfonate [periplasm] → ADP [cytosol] + H+ [cytosol] + Methanesulfonate [cytosol] + Phosphate [cytosol]
   Genes: (WP_008305908.1 and WP_076752830.1 and WP_076752832.1) or (WP_008305908.1 and WP_076752830.1 and FSC11_RS14525 [WP_076752833_1])

74. Nitrate transport in via proton symport (periplasm)
   H+ [periplasm] + Nitrate [periplasm] → H+ [cytosol] + Nitrate [cytosol]

75. Oxaloacetate transport via proton symport 2 H  periplasm
   2 H+ [periplasm] + Oxaloacetate [periplasm] → 2 H+ [cytosol] + Oxaloacetate [cytosol]
   Genes: WP_076753797.1 or WP_076754440.1

76. Orotate transport via proton symport (2 H) (periplasm)
   2 H+ [periplasm] + Orotate [periplasm] → 2 H+ [cytosol] + Orotate [cytosol]
   Genes: WP_076753797.1

77. Oxalate:Formate antiporter (periplasm)
   Formate [cytosol] + Oxalate [periplasm] ⇌ Oxalate [cytosol] + Formate [periplasm]

78. Phosphatidate transport via ABC system (n-C12:0, periplasm)
   ATP [cytosol] + H2O [cytosol] + 1,2-didodecanoyl-sn-glycerol 3-phosphate [cytosol] → ADP [cytosol] + H+ [cytosol] + Phosphate [cytosol] + 1,2-didodecanoyl-sn-glycerol 3-phosphate [periplasm]
   Genes: WP_076753626.1

79. Phosphatidate transport via ABC system (n-C14:0, periplasm)
   ATP [cytosol] + H2O [cytosol] + 1,2-ditetradecanoyl-sn-glycerol 3-phosphate [cytosol] → ADP [cytosol] + H+ [cytosol] + Phosphate [cytosol] + 1,2-ditetradecanoyl-sn-glycerol 3-phosphate [periplasm]
   Genes: WP_076753626.1

80. Phosphatidate transport via ABC system (n-C14:1, periplasm)
   ATP [cytosol] + H2O [cytosol] + 1,2-ditetradec-7-enoyl-sn-glycerol 3-phosphate [cytosol] → ADP [cytosol] + H+ [cytosol] + Phosphate [cytosol] + 1,2-ditetradec-7-enoyl-sn-glycerol 3-phosphate [periplasm]
   Genes: WP_076753626.1

81. Phosphatidate transport via ABC system (n-C16:0, periplasm)
   ATP [cytosol] + H2O [cytosol] + 1,2-dihexadecanoyl-sn-glycerol 3-phosphate [cytosol] → ADP [cytosol] + H+ [cytosol] + Phosphate [cytosol] + 1,2-dihexadecanoyl-sn-glycerol 3-phosphate [periplasm]
   Genes: WP_076753626.1

82. Phosphatidate transport via ABC system (n-C16:1, periplasm)
   ATP [cytosol] + H2O [cytosol] + 1,2-dihexadec-9-enoyl-sn-glycerol 3-phosphate [cytosol] → ADP [cytosol] + H+ [cytosol] + Phosphate [cytosol] + 1,2-dihexadec-9-enoyl-sn-glycerol 3-phosphate [periplasm]
   Genes: WP_076753626.1

83. Phosphatidate transport via ABC system (n-C18:0, periplasm)
   ATP [cytosol] + H2O [cytosol] + 1,2-dioctadecanoyl-sn-glycerol 3-phosphate [cytosol] → ADP [cytosol] + H+ [cytosol] + Phosphate [cytosol] + 1,2-dioctadecanoyl-sn-glycerol 3-phosphate [periplasm]
   Genes: WP_076753626.1

84. Phosphatidate transport via ABC system (n-C18:1, periplasm)
   ATP [cytosol] + H2O [cytosol] + 1,2-dioctadec-11-enoyl-sn-glycerol 3-phosphate [cytosol] → ADP [cytosol] + H+ [cytosol] + Phosphate [cytosol] + 1,2-dioctadec-11-enoyl-sn-glycerol 3-phosphate [periplasm]
   Genes: WP_076753626.1

85. Phenylacetic acid transport via sodium symport MSF
   Sodium [periplasm] + Phenylacetic acid [periplasm] ⇌ Sodium [cytosol] + Phenylacetic acid [cytosol]
   Genes: WP_048882194.1

86. Phosphatidylethanolamine transport via ABC system (n-C12:0, periplasm)
   ATP [cytosol] + H2O [cytosol] + Phosphatidylethanolamine (didodecanoyl, n-C12:0) [cytosol] → ADP [cytosol] + H+ [cytosol] + Phosphate [cytosol] + Phosphatidylethanolamine (didodecanoyl, n-C12:0) [periplasm]
   Genes: WP_076753626.1 or WP_076753745.1

87. Phosphatidylethanolamine transport via ABC system (n-C14:0, periplasm)
   ATP [cytosol] + H2O [cytosol] + Phosphatidylethanolamine (ditetradecanoyl, n-C14:0) [cytosol] → ADP [cytosol] + H+ [cytosol] + Phosphate [cytosol] + Phosphatidylethanolamine (ditetradecanoyl, n-C14:0) [periplasm]
   Genes: WP_076753626.1

88. Phosphatidylethanolamine transport via ABC system (n-C14:1, periplasm)
   ATP [cytosol] + H2O [cytosol] + Phosphatidylethanolamine (ditetradec-7-enoyl, n-C14:1) [cytosol] → ADP [cytosol] + H+ [cytosol] + Phosphate [cytosol] + Phosphatidylethanolamine (ditetradec-7-enoyl, n-C14:1) [periplasm]
   Genes: WP_076753626.1

89. Phosphatidylethanolamine transport via ABC system (n-C16:0, periplasm)
   ATP [cytosol] + H2O [cytosol] + Phosphatidylethanolamine (dihexadecanoyl, n-C16:0) [cytosol] → ADP [cytosol] + H+ [cytosol] + Phosphate [cytosol] + Phosphatidylethanolamine (dihexadecanoyl, n-C16:0) [periplasm]
   Genes: WP_076753626.1 or WP_076753745.1

90. Phosphatidylethanolamine transport via ABC system (n-C16:1, periplasm)
   ATP [cytosol] + H2O [cytosol] + Phosphatidylethanolamine (dihexadec-9enoyl, n-C16:1) [cytosol] → ADP [cytosol] + H+ [cytosol] + Phosphate [cytosol] + Phosphatidylethanolamine (dihexadec-9enoyl, n-C16:1) [periplasm]
   Genes: WP_076753626.1 or WP_076753745.1

91. Phosphatidylethanolamine transport via ABC system (n-C18:0, periplasm)
   ATP [cytosol] + H2O [cytosol] + Phosphatidylethanolamine (dioctadecanoyl, n-C18:0) [cytosol] → ADP [cytosol] + H+ [cytosol] + Phosphate [cytosol] + Phosphatidylethanolamine (dioctadecanoyl, n-C18:0) [periplasm]
   Genes: WP_076753626.1 or WP_076753745.1

92. Phosphatidylethanolamine transport via ABC system (n-C18:1, periplasm)
   ATP [cytosol] + H2O [cytosol] + Phosphatidylethanolamine (dioctadec-11-enoyl, n-C18:1) [cytosol] → ADP [cytosol] + H+ [cytosol] + Phosphate [cytosol] + Phosphatidylethanolamine (dioctadec-11-enoyl, n-C18:1) [periplasm]
   Genes: WP_076753626.1 or WP_076753745.1

93. Phosphatidylglycerol transport via ABC system (n-C12:0, periplasm)
   ATP [cytosol] + H2O [cytosol] + Phosphatidylglycerol (didodecanoyl, n-C12:0) [cytosol] → ADP [cytosol] + H+ [cytosol] + Phosphate [cytosol] + Phosphatidylglycerol (didodecanoyl, n-C12:0) [periplasm]
   Genes: WP_076753626.1

94. Phosphatidylglycerol transport via ABC system (n-C14:0, periplasm)
   ATP [cytosol] + H2O [cytosol] + Phosphatidylglycerol (ditetradecanoyl, n-C14:0) [cytosol] → ADP [cytosol] + H+ [cytosol] + Phosphate [cytosol] + Phosphatidylglycerol (ditetradecanoyl, n-C14:0) [periplasm]
   Genes: WP_076753626.1

95. Phosphatidylglycerol transport via ABC system (n-C14:1, periplasm)
   ATP [cytosol] + H2O [cytosol] + Phosphatidylglycerol (ditetradec-7-enoyl, n-C14:1) [cytosol] → ADP [cytosol] + H+ [cytosol] + Phosphate [cytosol] + Phosphatidylglycerol (ditetradec-7-enoyl, n-C14:1) [periplasm]
   Genes: WP_076753626.1

96. Phosphatidylglycerol transport via ABC system (n-C16:0, periplasm)
   ATP [cytosol] + H2O [cytosol] + Phosphatidylglycerol (dihexadecanoyl, n-C16:0) [cytosol] → ADP [cytosol] + H+ [cytosol] + Phosphate [cytosol] + Phosphatidylglycerol (dihexadecanoyl, n-C16:0) [periplasm]
   Genes: WP_076753626.1

97. Phosphatidylglycerol transport via ABC system (n-C16:1, periplasm)
   ATP [cytosol] + H2O [cytosol] + Phosphatidylglycerol (dihexadec-9-enoyl, n-C16:1) [cytosol] → ADP [cytosol] + H+ [cytosol] + Phosphate [cytosol] + Phosphatidylglycerol (dihexadec-9-enoyl, n-C16:1) [periplasm]
   Genes: WP_076753626.1

98. Phosphatidylglycerol transport via ABC system (n-C18:0, periplasm)
   ATP [cytosol] + H2O [cytosol] + Phosphatidylglycerol (dioctadecanoyl, n-C18:0) [cytosol] → ADP [cytosol] + H+ [cytosol] + Phosphate [cytosol] + Phosphatidylglycerol (dioctadecanoyl, n-C18:0) [periplasm]
   Genes: WP_076753626.1

99. Phosphatidylglycerol transport via ABC system (n-C18:1, periplasm)
   ATP [cytosol] + H2O [cytosol] + Phosphatidylglycerol (dioctadec-11-enoyl, n-C18:1) [cytosol] → ADP [cytosol] + H+ [cytosol] + Phosphate [cytosol] + Phosphatidylglycerol (dioctadec-11-enoyl, n-C18:1) [periplasm]
   Genes: WP_076753626.1

100. Phosphatidylglycerophosphate transport via ABC system (n-C12:0, periplasm)
   ATP [cytosol] + H2O [cytosol] + Phosphatidylglycerophosphate (didodecanoyl, n-C12:0) [cytosol] → ADP [cytosol] + H+ [cytosol] + Phosphate [cytosol] + Phosphatidylglycerophosphate (didodecanoyl, n-C12:0) [periplasm]
   Genes: WP_076753626.1 or WP_076753745.1

101. Phosphatidylglycerophosphate transport via ABC system (n-C14:0, periplasm)
   ATP [cytosol] + H2O [cytosol] + Phosphatidylglycerophosphate (ditetradecanoyl, n-C14:0) [cytosol] → ADP [cytosol] + H+ [cytosol] + Phosphate [cytosol] + Phosphatidylglycerophosphate (ditetradecanoyl, n-C14:0) [periplasm]
   Genes: WP_076753626.1

102. Phosphatidylglycerophosphate transport via ABC system (n-C14:1, periplasm)
   ATP [cytosol] + H2O [cytosol] + Phosphatidylglycerophosphate (ditetradec-7-enoyl, n-C14:1) [cytosol] → ADP [cytosol] + H+ [cytosol] + Phosphate [cytosol] + Phosphatidylglycerophosphate (ditetradec-7-enoyl, n-C14:1) [periplasm]
   Genes: WP_076753626.1

103. Phosphatidylglycerophosphate transport via ABC system (n-C16:0, periplasm)
   ATP [cytosol] + H2O [cytosol] + Phosphatidylglycerophosphate (dihexadecanoyl, n-C16:0) [cytosol] → ADP [cytosol] + H+ [cytosol] + Phosphate [cytosol] + Phosphatidylglycerophosphate (dihexadecanoyl, n-C16:0) [periplasm]
   Genes: WP_076753626.1 or WP_076753745.1

104. Phosphatidylglycerophosphate transport via ABC system (n-C16:1, periplasm)
   ATP [cytosol] + H2O [cytosol] + Phosphatidylglycerophosphate (dihexadec-9-enoyl, n-C16:1) [cytosol] → ADP [cytosol] + H+ [cytosol] + Phosphate [cytosol] + Phosphatidylglycerophosphate (dihexadec-9-enoyl, n-C16:1) [periplasm]
   Genes: WP_076753626.1 or WP_076753745.1

105. Phosphatidylglycerophosphate transport via ABC system (n-C18:0, periplasm)
   ATP [cytosol] + H2O [cytosol] + Phosphatidylglycerophosphate (dioctadecanoyl, n-C18:0) [cytosol] → ADP [cytosol] + H+ [cytosol] + Phosphate [cytosol] + Phosphatidylglycerophosphate (dioctadecanoyl, n-C18:0) [periplasm]
   Genes: WP_076753626.1 or WP_076753745.1

106. Phosphatidylglycerophosphate transport via ABC system (n-C18:1, periplasm)
   ATP [cytosol] + H2O [cytosol] + Phosphatidylglycerophosphate (dioctadec-11-enoyl, n-C18:1) [cytosol] → ADP [cytosol] + H+ [cytosol] + Phosphate [cytosol] + Phosphatidylglycerophosphate (dioctadec-11-enoyl, n-C18:1) [periplasm]
   Genes: WP_076753626.1 or WP_076753745.1

107. L-phenylalanine reversible transport via proton symport (periplasm)
   H+ [periplasm] + L-Phenylalanine [periplasm] ⇌ H+ [cytosol] + L-Phenylalanine [cytosol]
   Genes: WP_076753182.1 or WP_076753676.1 or WP_076754004.1

108. Na+/Propionate symporter (periplasm)
   Sodium [periplasm] + Propionate (n-C3:0) [periplasm] → Sodium [cytosol] + Propionate (n-C3:0) [cytosol]
   Genes: WP_076753205.1

109. Propanol transport in via proton symport (periplasm)
   H+ [periplasm] + 1-Propanol [periplasm] → H+ [cytosol] + 1-Propanol [cytosol]

110. L-Prolinylglycine (Pro-Gly) transport via ABC system (periplasm)
   ATP [cytosol] + H2O [cytosol] + L-Prolinylglycine [periplasm] → ADP [cytosol] + H+ [cytosol] + Phosphate [cytosol] + L-Prolinylglycine [cytosol]

111. L-proline reversible transport via proton symport (periplasm)
   H+ [periplasm] + L-Proline [periplasm] ⇌ H+ [cytosol] + L-Proline [cytosol]
   Genes: WP_005222968.1

112. Na+/Proline-L symporter (periplasm)
   Sodium [periplasm] + L-Proline [periplasm] → Sodium [cytosol] + L-Proline [cytosol]
   Genes: WP_076753205.1

113. Putrescine transport in via proton symport
   H+ [periplasm] + Putrescine [periplasm] → H+ [cytosol] + Putrescine [cytosol]
   Genes: WP_076753989.1

114. Salmochelin S4 transport via ABC system periplasm
   ATP [cytosol] + H2O [cytosol] + Salmochelin-S4 [cytosol] → ADP [cytosol] + H+ [cytosol] + Phosphate [cytosol] + Salmochelin-S4 [periplasm]
   Genes: WP_076753413.1

115. L-serine via sodium symport (periplasm)
   Sodium [periplasm] + L-Serine [periplasm] → Sodium [cytosol] + L-Serine [cytosol]
   Genes: WP_005222275.1

116. Shikimate transport in via proton symport (periplasm)
   H+ [periplasm] + Shikimate [periplasm] → H+ [cytosol] + Shikimate [cytosol]
   Genes: WP_071319745.1

117. Sulfite transport via ABC system (periplasm)
   ATP [cytosol] + H2O [cytosol] + Sulfite [periplasm] → ADP [cytosol] + H+ [cytosol] + Phosphate [cytosol] + Sulfite [cytosol]
   Genes: cysT [WP_004815168_1] and WP_004892238.1 and WP_004892240.1 and WP_076753845.1

118. Spermidine transport out via proton antiport (periplasm)
   Spermidine [cytosol] + H+ [periplasm] → H+ [cytosol] + Spermidine [periplasm]
   Genes: WP_004280373.1 and WP_076755246.1

119. Sulfoacetate transport via ABC system (periplasm)
   ATP [cytosol] + H2O [cytosol] + Sulfoacetate [periplasm] → ADP [cytosol] + H+ [cytosol] + Phosphate [cytosol] + Sulfoacetate [cytosol]
   Genes: WP_008305908.1 and WP_076752830.1 and WP_076752832.1

120. Taurine transport via ABC system (periplasm), EC 3.6.3.36
   ATP [cytosol] + H2O [cytosol] + Taurine [periplasm] → ADP [cytosol] + H+ [cytosol] + Phosphate [cytosol] + Taurine [cytosol]
   Genes: WP_008305908.1 and WP_076752830.1 and FSC11_RS14525 [WP_076752833_1]

121. L-tryptophan reversible transport via proton symport (periplasm)
   H+ [periplasm] + L-Tryptophan [periplasm] ⇌ H+ [cytosol] + L-Tryptophan [cytosol]
   Genes: WP_076753182.1 or WP_076753676.1

122. L-tyrosine reversible transport via proton symport (periplasm)
   H+ [periplasm] + L-Tyrosine [periplasm] ⇌ H+ [cytosol] + L-Tyrosine [cytosol]
   Genes: WP_076753182.1 or WP_076753676.1 or WP_076754004.1

123. Uracil transport in via proton symport (periplasm)
   H+ [periplasm] + Uracil [periplasm] → H+ [cytosol] + Uracil [cytosol]
   Genes: WP_071321063.1 or WP_076753305.1

124. L-valine reversible transport via proton symport (periplasm)
   H+ [periplasm] + L-Valine [periplasm] ⇌ H+ [cytosol] + L-Valine [cytosol]
   Genes: WP_076753687.1 or (ygaH [WP_005222633_1] and WP_076753779.1)

125. Xanthine transport in via proton symport (periplasm)
   H+ [periplasm] + Xanthine [periplasm] → H+ [cytosol] + Xanthine [cytosol]
   Genes: WP_076754160.1

126. Xanthine reversible transport (periplasm)
   Xanthine [periplasm] ⇌ Xanthine [cytosol]

127. L-arabinose transport via proton symport (periplasm)
   L-Arabinose [periplasm] + H+ [periplasm] ⇌ L-Arabinose [cytosol] + H+ [cytosol]

128. L-arabinose transport via proton antiport (periplasm)
   L-Arabinose [cytosol] + H+ [periplasm] → H+ [cytosol] + L-Arabinose [periplasm]
   Genes: WP_076754830.1

129. Arsenate reversible transport via symport (periplasm)
   H+ [periplasm] + Arsenate [periplasm] ⇌ Arsenate [cytosol] + H+ [cytosol]

130. Arsenate transporter via sodium antiport (periplasm)
   Arsenate [cytosol] + Sodium [periplasm] → Sodium [cytosol] + Arsenate [periplasm]
   Genes: WP_076754105.1

131. Cadmium (Cd+2) transport out via proton antiport (periplasm)
   Cadmium [cytosol] + H+ [periplasm] + Potassium [periplasm] → H+ [cytosol] + Potassium [cytosol] + Cadmium [periplasm]
   Genes: WP_004733184.1 and WP_076755030.1 and WP_076755033.1 and WP_076755035.1

132. Ammonium transport out via K+ antiport (periplasm)
   Potassium [cytosol] + Ammonium [periplasm] → Ammonium [cytosol] + Potassium [periplasm]
   Genes: WP_076754059.1

133. Cobalt transport out via proton antiporter (periplasm)
   Co2+ [cytosol] + H+ [periplasm] + Potassium [periplasm] → H+ [cytosol] + Potassium [cytosol] + Co2+ [periplasm]
   Genes: WP_004733184.1 and WP_076755030.1 and WP_076755033.1 and WP_076755035.1

134. Iron(II) transport out via antiport (periplasm)
   Fe2+ [cytosol] + H+ [periplasm] + Potassium [periplasm] → H+ [cytosol] + Potassium [cytosol] + Fe2+ [periplasm]
   Genes: WP_004733184.1 and WP_076755030.1 and WP_076755033.1 and WP_076755035.1

135. Iron (II) transport via ABC system (GTP) (periplasm)
   GTP [cytosol] + H2O [cytosol] + Fe2+ [periplasm] → Fe2+ [cytosol] + GDP [cytosol] + H+ [cytosol] + Phosphate [cytosol]
   Genes: WP_004815199.1

136. Nickel transport out via antiport (periplasm)
   Nickel [cytosol] + H+ [periplasm] + Potassium [periplasm] → H+ [cytosol] + Potassium [cytosol] + Nickel [periplasm]
   Genes: WP_004733184.1 and WP_076755030.1 and WP_076755033.1 and WP_076755035.1

137. Zinc transport out via antiport (periplasm)
   Zinc [cytosol] + H+ [periplasm] + Potassium [periplasm] → H+ [cytosol] + Potassium [cytosol] + Zinc [periplasm]
   Genes: WP_004733184.1 and WP_076755030.1 and WP_076755033.1 and WP_076755035.1

138. Citrate transport via succinate antiport (periplasm)
   Succinate [cytosol] + Citrate [periplasm] → Citrate [cytosol] + Succinate [periplasm]

139. Succinate transport via proton symport (2 H) (periplasm)
   2 H+ [periplasm] + Succinate [periplasm] → 2 H+ [cytosol] + Succinate [cytosol]
   Genes: WP_076753797.1

140. D-carnitine outward transport (H+ antiport)
   D-Carnitine [periplasm] + H+ [periplasm] ⇌ D-Carnitine [cytosol] + H+ [cytosol]
   Genes: WP_005222968.1

141. L-carnitine/D-carnitine antiporter (periplasm)
   D-Carnitine [cytosol] + L-Carnitine [periplasm] → L-Carnitine [cytosol] + D-Carnitine [periplasm]

142. Chromate transport via ABC system (periplasm)
   ATP [cytosol] + H2O [cytosol] + Chromate [periplasm] → ADP [cytosol] + H+ [cytosol] + Phosphate [cytosol] + Chromate [cytosol]
   Genes: cysT [WP_004815168_1] and WP_004892238.1 and WP_004892240.1 and WP_076753845.1

143. Chromate transport out via proton antiport (cytoplasm to periplasm)
   H+ [periplasm] + Chromate [cytosol] → H+ [cytosol] + Chromate [periplasm]
   Genes: WP_004644748.1 and WP_076754008.1

144. L-cysteine uptake via ABC system (periplasm), EC 3.6.3.21
   ATP [cytosol] + H2O [cytosol] + L-Cysteine [periplasm] → ADP [cytosol] + L-Cysteine [cytosol] + H+ [cytosol] + Phosphate [cytosol]

145. L-cysteine export via facilitated transport
   L-Cysteine [cytosol] → L-Cysteine [periplasm]
   Genes: WP_076754339.1 or WP_076754935.1

146. D-arabinose transport via proton symport (periplasm)
   H+ [periplasm] + D Arabinose [periplasm] → H+ [cytosol] + D Arabinose [cytosol]
   Genes: WP_071319756.1

147. D-arabinose transport via proton antiport (periplasm)
   H+ [periplasm] + D Arabinose [cytosol] → H+ [cytosol] + D Arabinose [periplasm]
   Genes: WP_076754830.1

148. Indole transport via proton symport, irreversible (periplasm)
   H+ [cytosol] + Indole [cytosol] → H+ [periplasm] + Indole [periplasm]
   Genes: WP_076753993.1 or (WP_076753993.1 and WP_076753995.1) or (WP_076753993.1 and WP_076753995.1 and WP_076754549.1)

149. Indole transport via proton symport, reversible (periplasm)
   H+ [periplasm] + Indole [periplasm] ⇌ H+ [cytosol] + Indole [cytosol]

150. Lactose transport via proton aniport (periplasm)
   Lactose [cytosol] + H+ [periplasm] → H+ [cytosol] + Lactose [periplasm]
   Genes: WP_076754830.1

151. Lactose transport via proton symport (periplasm)
   H+ [periplasm] + Lactose [periplasm] ⇌ H+ [cytosol] + Lactose [cytosol]

152. L-lysine transport in via proton symport (periplasm)
   H+ [periplasm] + L-Lysine [periplasm] → H+ [cytosol] + L-Lysine [cytosol]
   Genes: WP_076754164.1

153. L-lysine transport out via proton antiport (cytoplasm to periplasm)
   L-Lysine [cytosol] + H+ [periplasm] → H+ [cytosol] + L-Lysine [periplasm]
   Genes: WP_048882434.1 or WP_076753861.1

154. Melibiose transport in via symport (periplasm)
   H+ [periplasm] + Melibiose [periplasm] → H+ [cytosol] + Melibiose [cytosol]

155. Melibiose transport in via antiport (periplasm)
   Melibiose [cytosol] + H+ [periplasm] → H+ [cytosol] + Melibiose [periplasm]
   Genes: WP_076754830.1

156. L-threonine efflux transport via proton antiport (periplasm)
   L-Threonine [cytosol] + H+ [periplasm] → H+ [cytosol] + L-Threonine [periplasm]
   Genes: WP_076753765.1 or WP_076754440.1

157. L-threonine  via sodium symport (periplasm)
   Sodium [periplasm] + L-Threonine [periplasm] → Sodium [cytosol] + L-Threonine [cytosol]
   Genes: WP_005222275.1

Genes: WP_076753476.1, WP_076753797.1, WP_048882194.1, FSC11_RS05450, WP_076754160.1, FSC11_RS04450, WP_076754830.1, WP_076753861.1, WP_076754105.1, WP_008305908.1, WP_076752830.1, WP_076752832.1, WP_076753605.1, WP_004733184.1, WP_076755030.1, WP_076755033.1, WP_076755035.1, WP_076752908.1, WP_076753554.1, WP_076753941.1, WP_005222968.1, cysT, WP_004892238.1, WP_004892240.1, WP_076753845.1, WP_004644748.1, WP_076754008.1, WP_076754339.1, WP_076754935.1, WP_071319756.1, WP_076753270.1, FSC11_RS14525, WP_004815199.1, WP_071320191.1, WP_004813883.1, WP_076753182.1, WP_076753687.1, WP_076753993.1, WP_076753995.1, WP_076754549.1, WP_076754164.1, WP_048882434.1, WP_008306341.1, WP_076754059.1, WP_076754440.1, WP_076753626.1, WP_076753745.1, WP_076753676.1, WP_076754004.1, WP_076753205.1, WP_076753989.1, WP_076753413.1, WP_005222275.1, WP_071319745.1, WP_004280373.1, WP_076755246.1, WP_076753765.1, WP_071321063.1, WP_076753305.1, ygaH, WP_076753779.1